Aminoacyl-tRNA biosynthesis - Paremcibacter congregatus
KEGG pathway ecog00970
Organism: Paremcibacter congregatus (Prokaryotes > Bacteria > Alphaproteobacteria > Paremcibacter)
The steps and any description are KEGG's general ones. This genome's genes are matched to them by orthology.
Class: Genetic Information Processing > Translation

[Reactions]
  L-Tyrosine => L-Tyrosyl-tRNA(Tyr). ATP + L-Tyrosine + tRNA(Tyr) <=> AMP + Diphosphate + L-Tyrosyl-tRNA(Tyr) (R02918, EC 6.1.1.1). Catalysed by tyrosyl-tRNA synthetase: FIV45_08420.
  L-Alanine => L-Alanyl-tRNA. ATP + L-Alanine + tRNA(Ala) <=> AMP + Diphosphate + L-Alanyl-tRNA (R03038, EC 6.1.1.7). Catalysed by alanyl-tRNA synthetase: alaS (FIV45_13255).
  L-Arginine => L-Arginyl-tRNA(Arg). ATP + L-Arginine + tRNA(Arg) <=> AMP + Diphosphate + L-Arginyl-tRNA(Arg) (R03646, EC 6.1.1.19). Catalysed by arginyl-tRNA synthetase: FIV45_08895.
  L-Asparaginyl-tRNA(Asn) => L-Aspartyl-tRNA(Asn). L-Asparaginyl-tRNA(Asn) + L-Glutamate + Orthophosphate + ADP <=> L-Aspartyl-tRNA(Asn) + L-Glutamine + ATP + H2O (R04212, EC 6.3.5.6). Catalysed by aspartyl-tRNA(Asn)/glutamyl-tRNA(Gln) amidotransferase subunit A: gatA (FIV45_09525); aspartyl-tRNA(Asn)/glutamyl-tRNA(Gln) amidotransferase subunit B: gatB (FIV45_09520); aspartyl-tRNA(Asn)/glutamyl-tRNA(Gln) amidotransferase subunit C: gatC (FIV45_09530).
  L-Cysteine => L-Cysteinyl-tRNA(Cys). ATP + L-Cysteine + tRNA(Cys) <=> AMP + Diphosphate + L-Cysteinyl-tRNA(Cys) (R03650, EC 6.1.1.16). Catalysed by cysteinyl-tRNA synthetase: FIV45_07030.
  Glutaminyl-tRNA => L-Glutamyl-tRNA(Gln). Glutaminyl-tRNA + L-Glutamate + Orthophosphate + ADP <=> L-Glutamyl-tRNA(Gln) + L-Glutamine + ATP + H2O (R03905, EC 6.3.5.7). Catalysed by aspartyl-tRNA(Asn)/glutamyl-tRNA(Gln) amidotransferase subunit A: gatA; aspartyl-tRNA(Asn)/glutamyl-tRNA(Gln) amidotransferase subunit B: gatB; aspartyl-tRNA(Asn)/glutamyl-tRNA(Gln) amidotransferase subunit C: gatC.
  Glycine => Glycyl-tRNA(Gly). ATP + Glycine + tRNA(Gly) <=> AMP + Diphosphate + Glycyl-tRNA(Gly) (R03654, EC 6.1.1.14). Catalysed by glycyl-tRNA synthetase alpha chain: FIV45_06080; glycyl-tRNA synthetase beta chain: FIV45_06085.
  L-Histidine => L-Histidyl-tRNA(His). ATP + L-Histidine + tRNA(His) <=> AMP + Diphosphate + L-Histidyl-tRNA(His) (R03655, EC 6.1.1.21). Catalysed by histidyl-tRNA synthetase: FIV45_17745.
  L-Isoleucine => L-Isoleucyl-tRNA(Ile). ATP + L-Isoleucine + tRNA(Ile) <=> AMP + Diphosphate + L-Isoleucyl-tRNA(Ile) (R03656, EC 6.1.1.5). Catalysed by isoleucyl-tRNA synthetase: FIV45_01320.
  L-Leucine => L-Leucyl-tRNA. ATP + L-Leucine + tRNA(Leu) <=> AMP + Diphosphate + L-Leucyl-tRNA (R03657, EC 6.1.1.4). Catalysed by leucyl-tRNA synthetase: FIV45_00475.
  L-Lysine => L-Lysyl-tRNA. ATP + L-Lysine + tRNA(Lys) <=> AMP + Diphosphate + L-Lysyl-tRNA (R03658, EC 6.1.1.6). Catalysed by lysyl-tRNA synthetase, class I: FIV45_18210.
  L-Methionine => L-Methionyl-tRNA. ATP + L-Methionine + tRNA(Met) <=> AMP + Diphosphate + L-Methionyl-tRNA (R03659, EC 6.1.1.10). Catalysed by methionyl-tRNA synthetase: FIV45_08145.
  L-Methionyl-tRNA + 10-Formyltetrahydrofolate <=> Tetrahydrofolate + N-Formylmethionyl-tRNA (R03940, EC 2.1.2.9). Catalysed by methionyl-tRNA formyltransferase: FIV45_03705.
  L-Phenylalanine => L-Phenylalanyl-tRNA(Phe). ATP + L-Phenylalanine + tRNA(Phe) <=> AMP + Diphosphate + L-Phenylalanyl-tRNA(Phe) (R03660, EC 6.1.1.20). Catalysed by phenylalanyl-tRNA synthetase alpha chain: pheS (FIV45_01720); phenylalanyl-tRNA synthetase beta chain: FIV45_01715.
  L-Proline => L-Prolyl-tRNA(Pro). ATP + L-Proline + tRNA(Pro) <=> AMP + Diphosphate + L-Prolyl-tRNA(Pro) (R03661, EC 6.1.1.15). Catalysed by prolyl-tRNA synthetase: FIV45_10845.
  L-Serine => L-Seryl-tRNA(Ser). ATP + L-Serine + tRNA(Ser) <=> AMP + Diphosphate + L-Seryl-tRNA(Ser) (R03662, EC 6.1.1.11). Catalysed by seryl-tRNA synthetase: serS (FIV45_08850).
  L-Threonine => L-Threonyl-tRNA(Thr). ATP + L-Threonine + tRNA(Thr) <=> AMP + Diphosphate + L-Threonyl-tRNA(Thr) (R03663, EC 6.1.1.3). Catalysed by threonyl-tRNA synthetase: thrS (FIV45_01750).
  L-Tryptophan => L-Tryptophanyl-tRNA(Trp). ATP + L-Tryptophan + tRNA(Trp) <=> AMP + Diphosphate + L-Tryptophanyl-tRNA(Trp) (R03664, EC 6.1.1.2). Catalysed by tryptophanyl-tRNA synthetase: trpS (FIV45_06610).
  L-Valine => L-Valyl-tRNA(Val). ATP + L-Valine + tRNA(Val) <=> AMP + Diphosphate + L-Valyl-tRNA(Val) (R03665, EC 6.1.1.9). Catalysed by valyl-tRNA synthetase: FIV45_09120.
  L-Aspartate => L-Aspartyl-tRNA(Asp). tRNA(Asp) + L-Aspartate + ATP <=> L-Aspartyl-tRNA(Asp) + Diphosphate + AMP (R05577, EC 6.1.1.12). Catalysed by aspartyl-tRNA synthetase: aspS (FIV45_07220).
  L-Glutamate => L-Glutamyl-tRNA(Glu). tRNA(Glu) + L-Glutamate + ATP <=> L-Glutamyl-tRNA(Glu) + Diphosphate + AMP (R05578, EC 6.1.1.17). Catalysed by glutamyl-tRNA synthetase: FIV45_07025, FIV45_10725.
  L-Serine => L-Seryl-tRNA(Sec). ATP + L-Serine + tRNA(Sec) <=> AMP + Diphosphate + L-Seryl-tRNA(Sec) (R08218, EC 6.1.1.11). Catalysed by seryl-tRNA synthetase: serS.

[Other genes on the map]
  FIV45_01065: tRNA-Ala [K14218]
  FIV45_02470: tRNA-Ala [K14218]
  FIV45_12555: tRNA-Ala [K14218]
  FIV45_17700: tRNA-Ala [K14218]
  FIV45_03620: tRNA-Arg [K14219]
  FIV45_06760: tRNA-Arg [K14219]
  FIV45_09155: tRNA-Arg [K14219]
  FIV45_13685: tRNA-Arg [K14219]
  FIV45_09865: tRNA-Asn [K14220]
  FIV45_10950: tRNA-Asp [K14221]
  FIV45_09140: tRNA-Cys [K14222]
  FIV45_06190: tRNA-Gln [K14223]
  FIV45_10675: tRNA-Gln [K14223]
  FIV45_05305: tRNA-Glu [K14224]
  FIV45_13175: tRNA-Gly [K14225]
  FIV45_14595: tRNA-Gly [K14225]
  FIV45_15835: tRNA-Gly [K14225]
  FIV45_13190: tRNA-His [K14226]
  FIV45_02465: tRNA-Ile [K14227]
  FIV45_12560: tRNA-Ile [K14227]
  FIV45_17705: tRNA-Ile [K14227]
  FIV45_07890: tRNA-Leu [K14228]
  FIV45_09800: tRNA-Leu [K14228]
  FIV45_10985: tRNA-Leu [K14228]
  FIV45_13060: tRNA-Leu [K14228]
  FIV45_15270: tRNA-Leu [K14228]
  FIV45_09450: tRNA-Lys [K14229]
  FIV45_09455: tRNA-Lys [K14229]
  FIV45_02120: tRNA-Met [K14230]
  FIV45_02485: tRNA-Met [K14230]
  FIV45_05300: tRNA-Met [K14230]
  FIV45_12540: tRNA-Met [K14230]
  FIV45_17685: tRNA-Met [K14230]
  FIV45_12760: tRNA-Phe [K14231]
  FIV45_09165: tRNA-Pro [K14232]
  FIV45_13080: tRNA-Pro [K14232]
  FIV45_05160: tRNA-Ser [K14233]
  FIV45_08115: tRNA-Ser [K14233]
  FIV45_09500: tRNA-Ser [K14233]
  FIV45_12695: tRNA-Thr [K14234]
  FIV45_14615: tRNA-Thr [K14234]
  FIV45_14585: tRNA-Trp [K14235]
  FIV45_14600: tRNA-Tyr [K14236]
  FIV45_06420: tRNA-Val [K14237]
  FIV45_10955: tRNA-Val [K14237]
